Trehalose biosynthesis in Aurantiacibacter atlanticus

Class: Glycan biosynthesis. Proteins placed by automatic annotation (unreviewed entries).

Member: trehalose-phosphatase (EC 3.1.3.12). Genes: CP97_08890 (A0A0H4VG78)
  alpha,alpha-trehalose 6-phosphate + H2O = alpha,alpha-trehalose + phosphate [RHEA:23420]
